A KEGG organism pathway
Organism: Mangrovimonas cancribranchiae (Prokaryotes > Bacteria > Bacteroidota > Mangrovimonas)
Derived from the reference map by orthology, which does not show that the pathway is active here.
Only part of this genome's gene assignments is listed here.

## Genes
* R3L15_07545: NADP-dependent isocitrate dehydrogenase [K00031; EC 1.1.1.42]

Name of this pathway: Peroxisome - Mangrovimonas cancribranchiae
KEGG pathway mcaa04146
Class: Cellular Processes > Transport and catabolism
